# One carbon pool by folate - Schaalia zhouxuedongae ZJ405
KEGG pathway szu00670
Organism: Schaalia zhouxuedongae ZJ405
The steps and any description are KEGG's general ones. This genome's genes are matched to them by orthology.
Only part of this genome's gene assignments is listed here.
Class: Metabolism > Metabolism of cofactors and vitamins

[Reactions]
- 10-Formyltetrahydrofolate => Tetrahydrofolate. 10-Formyltetrahydrofolate + H2O <=> Formate + Tetrahydrofolate (R00944, EC 3.5.1.10). Catalysed by formyltetrahydrofolate deformylase: purU (G7Y41_07505).

[Other genes on the map]
- lpdA (G7Y41_01840): dihydrolipoyl dehydrogenase [K00382; EC 1.8.1.4]
- lpdA (G7Y41_04495): dihydrolipoyl dehydrogenase [K00382; EC 1.8.1.4]
